MapMan bin: Protein biosynthesis > translation elongation > eEF2 mRNA-translocation factor activity > regulatory eEF2 diphthamide-modification > diphthamide biosynthesis co-chaperone (DPH4)
Species: Chenopodium quinoa
Database: MapMan bin assignment (MapMan store resource 546)
Identifier: 17.4.2.2.4
Parent bin: Protein biosynthesis > translation elongation > eEF2 mRNA-translocation factor activity > regulatory eEF2 diphthamide-modification

Genes assigned to this bin (1):
- aur62006065-ra
